Biotin metabolism in Lachancea fermentati
Subsystem of ecModel_batch_improved (Yeast-Species-GEMs, ec_Lachancea_fermentati_GEM), a genome-scale metabolic model of Lachancea fermentati. It holds 9 reactions and 5 genes.

- acetyl-CoA + ATP + bicarbonate → ADP + H+ + malonyl-CoA + phosphate in the cytoplasm. acetyl-CoA carboxylase, reaction (EC 6.3.4.14), encoded by A0A1G4M7N9_LACFM and A0A1G4M8Z8_LACFM.
- H+ + NADPH + acetoacetyl-ACP → NADP(+) + 3-hydroxybutanoyl-ACP in the mitochondrion. 3-oxoacyl-ACP reductase (3-hydroxybutanoyl-ACP) (EC 1.1.1.100), encoded by A0A1G4MFA5_LACFM.
- H+ + NADPH + 3-oxo-hexanoyl-ACP → NADP(+) + 3-hydroxyhexanoyl-ACP in the mitochondrion. 3-oxoacyl-ACP reductase (3-hydroxyhexanoyl-ACP) (EC 1.1.1.100), encoded by A0A1G4MFA5_LACFM.
- H+ + NADPH + 3-oxo-octanoyl-ACP → NADP(+) + 3-hydroxyoctanoyl-ACP in the mitochondrion. 3-oxoacyl-ACP reductase (3-hydroxyoctanoyl-ACP) (EC 1.1.1.100), encoded by A0A1G4MFA5_LACFM.
- 8-amino-7-oxononanoate + S-adenosyl-L-methionine → 7,8-diaminononanoate + S-adenosyl-4-methylthio-2-oxobutanoate in the cytoplasm. adenosylmethionine-8-amino-7-oxononanoate transaminase (EC 2.6.1.62), encoded by A0A1G4M7L5_LACFM.
- 7,8-diaminononanoate + S-adenosyl-4-methylthio-2-oxobutanoate → 8-amino-7-oxononanoate + S-adenosyl-L-methionine in the cytoplasm. adenosylmethionine-8-amino-7-oxononanoate transaminase (reversible) (EC 2.6.1.62), encoded by A0A1G4M7L5_LACFM.
- dethiobiotin + polysulphur → biotin + 2 H+ in the cytoplasm. biotin synthase (EC 2.8.1.6), encoded by A0A1G4MHI7_LACFM.
- ATP + biotin + H+ → biotinyl-5'-AMP + diphosphate in the cytoplasm. biotin-[acetyl-CoA-carboxylase] ligase (EC 6.3.4.-, 6.3.4.10, 6.3.4.11, 6.3.4.15, 6.3.4.9), encoded by A0A1G4M7N9_LACFM.
- biotin + 2 H+ → dethiobiotin + polysulphur in the cytoplasm. biotin synthase (reversible) (EC 2.8.1.6), encoded by A0A1G4MHI7_LACFM.